One subsystem of Hypericibacter-adhaerens (paromita98/RECONSTRUCTION-OF-GENOME-SCALE-METABOLIC-MODEL), a genome-scale metabolic model of Hypericibacter adhaerens: 6 reactions and 2 genes.

1. fumarate reductase, EC 1.3.5.1
   Fumarate + Menaquinol 8 -> Succinate + Menaquinone 8  (cytosol)
   Genes: NZ_CP042582_1_5242369_5241689 or NZ_CP042582_1_5247734_5245953

2. fumarate reductase complex (i.e. FRD, involved in anaerobic respiration, repressed in aerobic respiration), EC 1.3.5.1
   Succinate + Ubiquinone-8 -> Fumarate + Ubiquinol-8  (cytosol)
   Genes: NZ_CP042582_1_5242369_5241689 or NZ_CP042582_1_5247734_5245953

3. fumarate reductase, EC 1.3.5.1
   Fumarate + 2-Demethylmenaquinol 8 -> Succinate + 2-Demethylmenaquinone 8  (cytosol)
   Genes: NZ_CP042582_1_5242369_5241689 or NZ_CP042582_1_5247734_5245953

4. Succinic dehydrogenase, EC 1.3.5.1
   Succinate + Ubiquinone-6 -> Fumarate + Ubiquinol-6  (cytosol)
   Genes: NZ_CP042582_1_5242369_5241689 or NZ_CP042582_1_5247734_5245953

5. succinate dehydrogenase (menaquinol 7:0 proton), EC 1.3.5.1
   Fumarate [cytosol] + mql7 [extracellular space] <-> Succinate [cytosol] + Menaquinone 7 [extracellular space]
   Genes: NZ_CP042582_1_5242369_5241689 or NZ_CP042582_1_5247734_5245953

6. succinate dehydrogenase (methylmenaquinol 7: 0proton), EC 1.3.5.1
   Fumarate [cytosol] + methymenaquinol 7 [extracellular space] -> Succinate [cytosol] + methylmenaquinone 7 [extracellular space]
   Genes: NZ_CP042582_1_5242369_5241689 or NZ_CP042582_1_5247734_5245953

Genes: NZ_CP042582_1_5242369_5241689, NZ_CP042582_1_5247734_5245953

Subsystem: succinate to cytochrome bo oxidase electron transfer